Cofactor and Prosthetic Group Biosynthesis in Carnobacterium pleistocenium FTR1
Subsystem of EMBL GEMs Carnobacterium pleistocenium FTR1, a genome-scale metabolic model of Carnobacterium pleistocenium FTR1. It holds 93 reactions and 59 genes.
The model file names no subsystems; reactions are grouped by the subsystem or pathway that their identifiers have in BiGG, VMH, KEGG or MetaCyc, so a group may be only a fragment of its pathway.

reaction | equation | compartment | EC | gene rule | PMID
Acyl-carrier protein synthase | Apoprotein + CoA -> Acyl carrier protein + H+ + Adenosine 3',5'-bisphosphate | cytosol | 2.7.8.7 | WP_035054540.1 | -
4-aminobenzoate synthase | 4-amino-4-deoxychorismate -> 4-Aminobenzoate + H+ + Pyruvate | cytosol | 4.1.3.38 | WP_035053485.1 | -
1-deoxy-D-xylulose 5-phosphate synthase | Glyceraldehyde 3-phosphate + H+ + Pyruvate -> CO2 + 1-deoxy-D-xylulose 5-phosphate | cytosol | 2.2.1.7 | - | -
1-deoxy-D-xylulose reductoisomerase | 1-deoxy-D-xylulose 5-phosphate + H+ + NADPH -> 2-C-methyl-D-erythritol 4-phosphate + NADP+ | cytosol | 1.1.1.267 | - | -
2-C-methyl-D-erythritol 4-phosphate cytidylyltransferase | 2-C-methyl-D-erythritol 4-phosphate + CTP + H+ -> 4-(cytidine 5'-diphospho)-2-C-methyl-D-erythritol + Diphosphate | cytosol | 2.7.7.60 | WP_035050842.1 | -
4-(cytidine 5'-diphospho)-2-C-methyl-D-erythritol kinase | 4-(cytidine 5'-diphospho)-2-C-methyl-D-erythritol + ATP -> 2-phospho-4-(cytidine 5'-diphospho)-2-C-methyl-D-erythritol + ADP + H+ | cytosol | 2.7.1.148 | WP_035054738.1 | -
2-C-methyl-D-erythritol 2,4-cyclodiphosphate synthase | 2-phospho-4-(cytidine 5'-diphospho)-2-C-methyl-D-erythritol -> 2-C-methyl-D-erythritol 2,4-cyclodiphosphate + CMP | cytosol | 4.6.1.12 | WP_035050843.1 | -
Pyridoxine 5'-phosphate synthase | 1-deoxy-D-xylulose 5-phosphate + NAD+ + O-Phospho-4-hydroxy-L-threonine -> CO2 + H+ + 2 H2O + NADH + Pyridoxine 5'-phosphate + Phosphate | cytosol | - | - | -
Pyridoxine 5'-phosphate oxidase | O2 + Pyridoxine 5'-phosphate -> Hydrogen peroxide + Pyridoxal 5'-phosphate | cytosol | 1.4.3.5 | - | -
D-alanine transaminase | D-Alanine + Pyridoxal 5'-phosphate -> Pyridoxamine 5'-phosphate + Pyruvate | cytosol | - | WP_035051935.1 | -
Hypothetical enyme | H2O + Pyridoxamine 5'-phosphate -> Phosphate + Pyridoxamine | cytosol | 3.1.3.74 | WP_035054138.1 | -
Pyridoxamine 5'-phosphate oxidase | H2O + O2 + Pyridoxamine 5'-phosphate -> Hydrogen peroxide + Ammonium + Pyridoxal 5'-phosphate | cytosol | 1.4.3.5 | - | -
Alanine transaminase | L-Alanine + Pyridoxal 5'-phosphate -> Pyridoxamine 5'-phosphate + Pyruvate | cytosol | - | WP_035051935.1 | -
Pyridoxal 5-phosphate phosphatase | H2O + Pyridoxal 5'-phosphate -> Phosphate + Pyridoxal | cytosol | 3.1.3.74 | WP_035052362.1 or WP_035053268.1 or WP_035054138.1 or WP_035054750.1 | -
Pyridoxal kinase | ATP + Pyridoxal -> ADP + H+ + Pyridoxal 5'-phosphate | cytosol | 2.7.1.35 | - | -
Pyridoxine 5-phosphate phosphatase | H2O + Pyridoxine 5'-phosphate -> Phosphate + Pyridoxine | cytosol | 3.1.3.74 | WP_035054138.1 or WP_035054750.1 | -
Biotin synthase | Dethiobiotin + 2 Sulfur <-> Biotin + Hydrogen sulfide | cytosol | 2.8.1.6 | - | -
3,4-Dihydroxy-2-butanone-4-phosphate synthase | D-Ribulose 5-phosphate -> 3,4-dihydroxy-2-butanone 4-phosphate + Formate + H+ | cytosol | 4.1.99.12 | WP_035054191.1 | -
Riboflavin synthase | 4-(1-D-Ribitylamino)-5-aminouracil + 3,4-dihydroxy-2-butanone 4-phosphate -> 6,7-Dimethyl-8-(1-D-ribityl)lumazine + 2 H2O + Phosphate | cytosol | 2.5.1.78 | WP_035054189.1 or (WP_035054189.1 and WP_035054194.1) | -
Riboflavin synthase | 2 6,7-Dimethyl-8-(1-D-ribityl)lumazine -> 4-(1-D-Ribitylamino)-5-aminouracil + Riboflavin | cytosol | 2.5.1.9 | WP_035054189.1 or (WP_035054189.1 and WP_035054194.1) | -
Riboflavin kinase | ATP + Riboflavin -> ADP + FMN + H+ | cytosol | 2.7.1.26 | WP_035052982.1 or WP_035053550.1 | -
FMN adenylyltransferase | ATP + FMN + H+ -> FAD + Diphosphate | cytosol | 2.7.7.2 | WP_035052982.1 | -
FMN reductase | FMN + H+ + NADH -> Reduced FMN + NAD+ | cytosol | 1.5.1.42 | WP_035051325.1 or WP_035052602.1 | -
FMN reductase | FMN + H+ + NADPH -> Reduced FMN + NADP+ | cytosol | 1.5.1.39 | WP_035052602.1 | -
Dihydrofolate synthase | ATP + Dihydropteroate + L-Glutamate -> ADP + 7,8-Dihydrofolate + H+ + Phosphate | cytosol | 6.3.2.17 | WP_035053552.1 | -
Dihydrofolate reductase | 7,8-Dihydrofolate + H+ + NADPH <-> NADP+ + 5,6,7,8-Tetrahydrofolate | cytosol | 1.5.1.3 | WP_035053043.1 | -
1-hydroxy-2-methyl-2-(E)-butenyl 4-diphosphate reductase (dmpp) | H+ + 1-hydroxy-2-methyl-2-(E)-butenyl 4-diphosphate + NADH -> Dimethylallyl diphosphate + H2O + NAD+ | cytosol | 1.17.1.2 | WP_035053196.1 | -
Dimethylallyltranstransferase | Dimethylallyl diphosphate + Isopentenyl diphosphate -> Geranyl diphosphate + Diphosphate | cytosol | 2.5.1.1 | WP_035053908.1 | -
Geranyltranstransferase | Geranyl diphosphate + Isopentenyl diphosphate -> Farnesyl diphosphate + Diphosphate | cytosol | 2.5.1.10 | WP_035051390.1 or WP_035053908.1 | -
Octaprenyl pyrophosphate synthase | Farnesyl diphosphate + 5 Isopentenyl diphosphate -> All-trans-Octaprenyl diphosphate + 5 Diphosphate | cytosol | 2.5.1.90 | - | -
1,4-dihydroxy-2-naphthoate octaprenyltransferase | 1,4-Dihydroxy-2-naphthoate + All-trans-Octaprenyl diphosphate -> 2-Demethylmenaquinone 8 + CO2 + H+ + Diphosphate | cytosol | - | WP_035050858.1 | -
S-adenosylmethione:2-demethylmenaquinone methyltransferase | 2-Demethylmenaquinone 8 + S-Adenosyl-L-methionine -> S-Adenosyl-L-homocysteine + H+ + Menaquinone 8 | cytosol | - | WP_035054108.1 | -
Undecaprenyl diphosphate synthase | Farnesyl diphosphate + 8 Isopentenyl diphosphate -> 8 Diphosphate + Undecaprenyl diphosphate | cytosol | 2.5.1, 2.5.1.31, 2.5.1. | WP_035051390.1 | -
Isopentenyl-diphosphate D-isomerase | Isopentenyl diphosphate <-> Dimethylallyl diphosphate | cytosol | 5.3.3.2 | WP_035051603.1 | -
Erythrose 4-phosphate dehydrogenase | D-Erythrose 4-phosphate + H2O + NAD+ <-> 4-Phospho-D-erythronate + 2 H+ + NADH | cytosol | 1.2.1.72 | - | -
Erythronate 4-phosphate (4per) dehydrogenase | 4-Phospho-D-erythronate + NAD+ <-> H+ + NADH + 2-Oxo-3-hydroxy-4-phosphobutanoate | cytosol | 1.1.1.290 | WP_035052288.1 | -
O-Phospho-4-hydroxy-L-threonine:2-oxoglutarate aminotransferase | L-Glutamate + 2-Oxo-3-hydroxy-4-phosphobutanoate <-> 2-Oxoglutarate + O-Phospho-4-hydroxy-L-threonine | cytosol | 2.6.1.52 | WP_035054407.1 | -
Glutathione oxidoreductase | Oxidized glutathione + H+ + NADPH <-> 2 Reduced glutathione + NADP+ | cytosol | 1.8.1.7 | WP_035051760.1 | -
Formaldehyde glutathione ligase (spontaneous) | Formaldehyde + Reduced glutathione <-> Hydroxymethylglutathione | cytosol | 4.4.1.22 | none (spontaneous) | -
Formaldehyde dehydrogenase | Hydroxymethylglutathione + NAD+ <-> S-Formylglutathione + H+ + NADH | cytosol | 1.1.1, 1.1.1.284 | WP_035051011.1 | -
S-Formylglutathione hydralase | S-Formylglutathione + H2O -> Formate + Reduced glutathione + H+ | cytosol | 3.1.2.12 | WP_035051013.1 | -
GTP cyclohydrolase I | GTP + H2O -> 2-Amino-4-hydroxy-6-(erythro-1,2,3-trihydroxypropyl)dihydropteridine triphosphate + Formate + H+ | cytosol | 3.5.4.16 | - | -
Dihydroneopterin triphosphate pyrophosphatase | 2-Amino-4-hydroxy-6-(erythro-1,2,3-trihydroxypropyl)dihydropteridine triphosphate + H2O -> Dihydroneopterin monophosphate + H+ + Diphosphate | cytosol | 3.6.1.67 | WP_035053203.1 or WP_051910524.1 | -
Dihydroneopterin monophosphate dephosphorylase | Dihydroneopterin monophosphate + H2O -> Dihydroneopterin + Phosphate | cytosol | 3.6.1.- | WP_035053203.1 | -
GTP cyclohydrolase II (25drapp) | GTP + 3 H2O -> 2,5-Diamino-6-(ribosylamino)-4-(3H)-pyrimidinone 5'-phosphate + Formate + 2 H+ + Diphosphate | cytosol | 3.5.4.25 | WP_035054191.1 | -
Diaminohydroxyphosphoribosylaminopryrimidine deaminase (25drapp) | 2,5-Diamino-6-(ribosylamino)-4-(3H)-pyrimidinone 5'-phosphate + H+ + H2O -> 5-Amino-6-(5'-phosphoribosylamino)uracil + Ammonium | cytosol | 3.5.4.26 | - | -
5-amino-6-(5-phosphoribosylamino)uracil reductase | 5-Amino-6-(5'-phosphoribosylamino)uracil + H+ + NADPH -> 5-Amino-6-(5'-phosphoribitylamino)uracil + NADP+ | cytosol | 1.1.1.193 | WP_035054197.1 | -
Pyrimidine phosphatase | 5-Amino-6-(5'-phosphoribitylamino)uracil + H2O -> 4-(1-D-Ribitylamino)-5-aminouracil + Phosphate | cytosol | 3.1.3.- | - | -
GTP diphosphokinase | ATP + GTP -> AMP + Guanosine 3'-diphosphate 5'-triphosphate + H+ | cytosol | 2.7.6.5 | WP_035052923.1 or WP_084676337.1 | -
Guanosine 3'-diphosphate 5'-triphosphate 3'-diphosphatase | Guanosine 3'-diphosphate 5'-triphosphate + H2O -> GTP + Diphosphate | cytosol | 3.1.7.2 | - | -
Hydroxyethylthiazole kinase | 4-Methyl-5-(2-hydroxyethyl)-thiazole + ATP -> 4-Methyl-5-(2-phosphoethyl)-thiazole + ADP + H+ | cytosol | 2.7.1.50 | WP_035054200.1 | -
Thiamine-phosphate diphosphorylase | 2-Methyl-4-amino-5-hydroxymethylpyrimidine diphosphate + 4-Methyl-5-(2-phosphoethyl)-thiazole + H+ -> Diphosphate + Thiamin monophosphate | cytosol | 2.5.1.3 | WP_035054201.1 or WP_035054203.1 | -
Thiamine-phosphate kinase | ATP + Thiamin monophosphate -> ADP + Thiamine diphosphate | cytosol | 2.7.4.16 | - | -
Acidphosphatase | 2 H2O + Thiamine diphosphate -> H+ + 2 Phosphate + Thiamin | cytosol | 3.1.3.2 | - | -
Hydroxymethylpyrimidine kinase (ATP) | 4-Amino-5-hydroxymethyl-2-methylpyrimidine + ATP -> 4-Amino-2-methyl-5-phosphomethylpyrimidine + ADP + H+ | cytosol | 2.7.1.49 | WP_035054201.1 or WP_035054206.1 or WP_051910520.1 | -
Phosphomethylpyrimidine kinase | 4-Amino-2-methyl-5-phosphomethylpyrimidine + ATP -> 2-Methyl-4-amino-5-hydroxymethylpyrimidine diphosphate + ADP | cytosol | 2.7.4.7 | WP_035054201.1 or WP_035054206.1 or WP_051910520.1 | -
2-Methyl-4-amino-5-hydroxymethylpyrimidine diphosphatase | 2-Methyl-4-amino-5-hydroxymethylpyrimidine diphosphate + H2O -> 4-Amino-2-methyl-5-phosphomethylpyrimidine + H+ + Phosphate | cytosol | - | WP_035052362.1 | -
1-hydroxy-2-methyl-2-(E)-butenyl 4-diphosphate reductase (ipdp) | H+ + 1-hydroxy-2-methyl-2-(E)-butenyl 4-diphosphate + NADH -> H2O + Isopentenyl diphosphate + NAD+ | cytosol | 1.17.1.2 | WP_035053196.1 | -
NAD diphosphatase | H2O + NAD+ -> AMP + 2 H+ + NMN | cytosol | 3.6.1.9 | WP_035052055.1 | -
Nicotinamide-nucleotide adenylyltransferase | ATP + H+ + NMN -> NAD+ + Diphosphate | cytosol | 2.7.7.18 | WP_035053651.1 | -
NAD kinase | ATP + NAD+ -> ADP + H+ + NADP+ | cytosol | 2.7.1.23 | WP_035053722.1 | -
NADP phosphatase | H2O + NADP+ -> NAD+ + Phosphate | cytosol | 3.1.3.- | - | -
NAD synthase (nh3) | ATP + Deamino-NAD+ + Ammonium -> AMP + H+ + NAD+ + Diphosphate | cytosol | 6.3.1.5 | WP_035054496.1 | -
Nicotinamidase | H2O + Nicotinamide -> Nicotinate + Ammonium | cytosol | 3.5.1.19 | WP_035050999.1 | -
Naphthoate synthase | O-Succinylbenzoyl-CoA -> CoA + 1,4-Dihydroxy-2-naphthoate | cytosol | 4.1.3.36 | - | -
Octanoate non-lipoylated apo domain ligase | ATP + H+ + Octanoate (n-C8:0) -> AMP + Octanoate (protein bound) + Diphosphate | cytosol | - | WP_035053746.1 | -
Lipoate synthase | [4Fe-4S] iron-sulfur cluster + 2 S-Adenosyl-L-methionine + H+ + NAD+ + Octanoate (protein bound) -> [2Fe-2S] iron-sulfur cluster + 2 5'-Deoxyadenosine + 2 Fe2+ + Lipoate (protein bound) + 2 L-Methionine + NADH | cytosol | - | - | -
Biotin synthase | [2Fe-2S] iron-sulfur cluster + S-Adenosyl-L-methionine + Dethiobiotin -> [2Fe-1S] desulfurated iron-sulfur cluster + Biotin + 5'-Deoxyadenosine + H+ + L-Methionine | cytosol | - | - | -
ISC [2Fe-2S] regeneration | [2Fe-1S] desulfurated iron-sulfur cluster + IscS with bound sulfur + IscU scaffold protein -> 4 H+ + IscS sulfur acceptor protein + IscU with bound [2Fe-2S] cluster | cytosol | - | WP_035053508.1 and WP_035054348.1 | -
ISC Cysteine desulfuration | L-Cysteine + IscS sulfur acceptor protein -> L-Alanine + IscS with bound sulfur | cytosol | - | WP_035053508.1 | -
ISC [2Fe-2S] Synthesis II | FADH2 + 2 Fe2+ + 2 IscS with bound sulfur + IscU with bound [2Fe-2S] cluster -> FAD + 6 H+ + 2 IscS sulfur acceptor protein + IscU with two bound [2Fe-2S] clusters | cytosol | - | WP_035053508.1 and WP_035054348.1 | -
ISC [4Fe-4S] Reduction | FADH2 + 2 H+ + IscU with two bound [2Fe-2S] clusters -> FAD + IscU with bound [4Fe-4S] cluster | cytosol | - | WP_035054348.1 or (WP_035053508.1 and WP_035054348.1) | -
ISC [4Fe-4S] Transfer | 4 H+ + IscU with bound [4Fe-4S] cluster -> [4Fe-4S] iron-sulfur cluster + IscU scaffold protein | cytosol | - | WP_035053508.1 and WP_035054348.1 | -
Iron-sulfur cluster damage (peroxide, spontaneous) | 2 [4Fe-4S] iron-sulfur cluster + 2 H+ + Hydrogen peroxide -> 2 [3Fe-4S] damaged iron-sulfur cluster + 2 Fe3+ + 2 H2O | cytosol | - | none (spontaneous) | -
Iron-sulfur cluster repair | [3Fe-4S] damaged iron-sulfur cluster + Fe2+ -> [4Fe-4S] iron-sulfur cluster | cytosol | - | - | -
ISC [2Fe-2S] Transfer | 4 H+ + IscU with bound [2Fe-2S] cluster -> [2Fe-2S] iron-sulfur cluster + IscU scaffold protein | cytosol | - | WP_035053508.1 and WP_035054348.1 | -
5'-deoxyadenosine nuclosidase | 5'-Deoxyadenosine + H2O -> 5'-deoxyribose + Adenine | cytosol | - | WP_035053583.1 | -
Sirohydrochlorin ferrochelatase | Fe2+ + Sirohydrochlorin -> 3 H+ + Siroheme | cytosol | 4.99.1.4 | WP_035054616.1 | -
Pantothenate kinase | ATP + (R)-Pantothenate -> D-4'-Phosphopantothenate + ADP + H+ | cytosol | 2.7.1.33 | WP_035051617.1 | -
Phosphopantothenate-cysteine ligase | D-4'-Phosphopantothenate + CTP + L-Cysteine -> N-((R)-4-Phosphopantothenoyl)-L-cysteine + CMP + H+ + Diphosphate | cytosol | 6.3.2.5 | WP_035053303.1 | -
Phosphopantothenoylcysteine decarboxylase | N-((R)-4-Phosphopantothenoyl)-L-cysteine + H+ -> CO2 + Pantetheine 4'-phosphate | cytosol | 4.1.1.36 | WP_035053303.1 | -
Pantetheine-phosphate adenylyltransferase | ATP + H+ + Pantetheine 4'-phosphate -> Dephospho-CoA + Diphosphate | cytosol | 2.7.7.3 | WP_035053383.1 | -
Dephospho-CoA kinase | ATP + Dephospho-CoA -> ADP + CoA + H+ | cytosol | 2.7.1.24 | WP_035053795.1 | -
Ribosylnicotinamide kinase | ATP + N Ribosylnicotinamide C11H15N2O5 -> ADP + H+ + NMN | cytosol | 2.7.1.22 | WP_035051308.1 | -
Glutamate-1-semialdehyde aminotransferase | L-Glutamate 1-semialdehyde <-> 5-Amino-4-oxopentanoate | cytosol | 5.4.3.8 | WP_035052475.1 or WP_035052632.1 | -
Porphobilinogen synthase | 2 5-Amino-4-oxopentanoate -> H+ + 2 H2O + Porphobilinogen | cytosol | 4.2.1.24 | - | -
Hydroxymethylbilane synthase | H2O + 4 Porphobilinogen -> Hydroxymethylbilane + 4 Ammonium | cytosol | 4.3.1.8 | - | -
Uroporphyrinogen-III synthase | Hydroxymethylbilane -> H2O + Uroporphyrinogen III | cytosol | 4.2.1.75 | - | -
Uroporphyrinogen methyltransferase | 2 S-Adenosyl-L-methionine + Uroporphyrinogen III -> 2 S-Adenosyl-L-homocysteine + Dihydrosirohydrochlorin + H+ | cytosol | 2.1.1.107 | WP_035054616.1 | -
Sirohydrochlorin dehydrogenase (NAD) | Dihydrosirohydrochlorin + NAD+ -> H+ + NADH + Sirohydrochlorin | cytosol | 1.3.1.76 | WP_035054616.1 | -
SHCHD3 | Dihydrosirohydrochlorin + NAD+ -> H+ + NADH + Sirohydrochlorin 2 | cytosol | - | WP_035054616.1 | -
Glutamyl-tRNA reductase | L-Glutamyl-tRNA(Glu) + H+ + NADPH -> L-Glutamate 1-semialdehyde + NADP+ + TRNA (Glu) | cytosol | 1.2.1.70 | WP_051910471.1 | -
Glutamyl-tRNA synthetase | ATP + L-Glutamate + TRNA (Glu) -> AMP + L-Glutamyl-tRNA(Glu) + Diphosphate | cytosol | 6.1.1.24 | WP_035050844.1 | -

Genes: WP_035052362.1, WP_035053583.1, WP_035054540.1, WP_035053485.1, WP_035051935.1, WP_035054108.1, WP_035054197.1, WP_035054738.1, WP_035054191.1, WP_035053043.1, WP_035053552.1, WP_035050858.1, WP_035053908.1, WP_035053196.1, WP_035053203.1, WP_051910524.1, WP_035053795.1, WP_035051011.1, WP_035052982.1, WP_035051325.1, WP_035052602.1, WP_035052475.1, WP_035052632.1, WP_051910471.1, WP_035050844.1, WP_035051390.1, WP_035051760.1, WP_035052923.1, WP_084676337.1, WP_035054200.1, WP_035054201.1, WP_035054206.1, WP_051910520.1, WP_035054138.1, WP_035053508.1, WP_035054348.1, WP_035051603.1, WP_035050843.1, WP_035050842.1, WP_035052055.1, WP_035053722.1, WP_035054496.1, WP_035053651.1, WP_035050999.1, WP_035053746.1, WP_035054407.1, WP_035054750.1, WP_035052288.1, WP_035051617.1, WP_035053303.1, WP_035053383.1, WP_035053268.1, WP_035053550.1, WP_035054189.1, WP_035054194.1, WP_035051308.1, WP_035051013.1, WP_035054616.1, WP_035054203.1